Streptomycin biosynthesis - Marinomonas sp. MWYL1
KEGG pathway mmw00521
Organism: Marinomonas sp. MWYL1 (Prokaryotes > Bacteria > other Gammaproteobacteria > Marinomonas)
The steps and any description are KEGG's general ones. This genome's genes are matched to them by orthology.
Class: Metabolism > Biosynthesis of other secondary metabolites

[dTDP-L-Rha biosynthesis, Glc-1P => dTDP-L-Rha (module M00793, complete in this genome)]
(1) D-Glucose 1-phosphate => dTDP-glucose. dTTP + D-Glucose 1-phosphate <=> Diphosphate + dTDP-glucose (R02328, EC 2.7.7.24). Catalysed by glucose-1-phosphate thymidylyltransferase: Mmwyl1_0838.
(2) dTDP-glucose => dTDP-4-oxo-6-deoxy-D-glucose. dTDP-glucose <=> dTDP-4-oxo-6-deoxy-D-glucose + H2O (R06513, EC 4.2.1.46). Catalysed by dTDP-glucose 4,6-dehydratase: Mmwyl1_0837.
(3) dTDP-4-oxo-6-deoxy-D-glucose <=> dTDP-4-dehydro-beta-L-rhamnose (R06514, EC 5.1.3.13). Catalysed by dTDP-4-dehydrorhamnose 3,5-epimerase: Mmwyl1_0839.
(4) dTDP-4-dehydro-beta-L-rhamnose => dTDP-L-rhamnose. dTDP-L-rhamnose + NADP+ <=> dTDP-4-dehydro-beta-L-rhamnose + NADPH + H+ (R02777, EC 1.1.1.133). Catalysed by dTDP-4-dehydrorhamnose reductase: Mmwyl1_0840, Mmwyl1_3502.

[Further reactions]
* D-Glucose 1-phosphate <=> D-Glucose 6-phosphate (R08639, EC 5.4.2.2). Catalysed by phosphoglucomutase: Mmwyl1_2159.
* 1D-myo-Inositol 3-phosphate => myo-Inositol. 1D-myo-Inositol 3-phosphate + H2O <=> myo-Inositol + Orthophosphate (R01187, EC 3.1.3.25). Catalysed by myo-inositol-1(or 4)-monophosphatase: Mmwyl1_0186, Mmwyl1_1604, Mmwyl1_3507, Mmwyl1_3781.
* myo-Inositol => 2,4,6/3,5-Pentahydroxycyclohexanone. myo-Inositol + NAD+ <=> 2,4,6/3,5-Pentahydroxycyclohexanone + NADH + H+ (R01183, EC 1.1.1.18). Catalysed by myo-inositol 2-dehydrogenase / D-chiro-inositol 1-dehydrogenase: Mmwyl1_1599.
* D-Glucose => D-Glucose 6-phosphate. ATP + D-Glucose <=> ADP + D-Glucose 6-phosphate (R00299, EC 2.7.1.2). Catalysed by glucokinase: Mmwyl1_1037.

[Modules complete in this genome]
* dTDP-L-Rha biosynthesis, Glc-1P => dTDP-L-Rha (M00793)
